Methionine Metabolism in Mycobacterium chelonae CCUG 47445
Subsystem of EMBL GEMs Mycobacterium chelonae CCUG 47445, a genome-scale metabolic model of Mycobacterium chelonae CCUG 47445. It holds 20 reactions and 13 genes.
The model file names no subsystems; reactions are grouped by the subsystem or pathway that their identifiers have in BiGG, VMH, KEGG or MetaCyc, so a group may be only a fragment of its pathway.

- Acetyl-CoA + L-Homoserine <=> CoA + O Acetyl L homoserine in the cytosol. Homoserine O trans acetylase (EC 2.3.1.31), encoded by metX.
- Hydrogen sulfide + O Acetyl L homoserine => Acetate + H+ + L-Homocysteine in the cytosol. O acetylhomoserine  thiol  lyase (EC 2.5.1.49), no gene assigned.
- S-Adenosyl-L-homocysteine + H2O <=> Adenosine + L-Homocysteine in the cytosol. Adenosylhomocysteinase (EC 3.3.1.1), encoded by ahcY.
- L-Homocysteine + L-Serine => L-Cystathionine + H2O in the cytosol. Cystathionine beta synthase (EC 4.2.1.22), encoded by BB28_RS05790.
- L-Cystathionine + H2O => 2-Oxobutanoate + L-Cysteine + Ammonium in the cytosol. Cystathionine g lyase (EC 4.4.1.1), encoded by BB28_RS16235.
- L-Cysteine + O-Succinyl-L-homoserine => L-Cystathionine + H+ + Succinate in the cytosol. O-succinylhomoserine lyase (L-cysteine) (EC 2.5.1.48), encoded by BB28_RS16235 or (BB28_RS05800 and BB28_RS21420).
- L-Cystathionine + H2O => L-Homocysteine + Ammonium + Pyruvate in the cytosol. Cystathionine b-lyase (EC 4.4.1.8), encoded by BB28_RS18475.
- S-Adenosyl-L-methionine + L-Homocysteine => S-Adenosyl-L-homocysteine + H+ + L-Methionine in the cytosol. Homocysteine S-methyltransferase (EC 2.1.1.10), encoded by BB28_RS20130.
- S-Adenosyl-L-methionine + Cytosine <=> S-Adenosyl-L-homocysteine + H+ + 5-Methylcytosine in the cytosol. Cytosine 5 methyltransferase (EC 2.1.1.37), no gene assigned.
- ATP + H2O + L-Methionine => S-Adenosyl-L-methionine + Phosphate + Diphosphate in the cytosol. Methionine adenosyltransferase (EC 2.5.1.6), encoded by metK.
- H2O + L-Methionine => 2-Oxobutanoate + Ammonium + Methanethiol in the cytosol. Methionine g lyase (EC 4.4.1.11), encoded by BB28_RS16235.
- Hydrogen peroxide + L-Methionine => H2O + L-Methionine Sulfoxide in the cytosol. Methionine oxidation (spontaneous), spontaneous (no gene).
- L-Methionine Sulfoxide + Reduced thioredoxin => H2O + L-Methionine + Oxidized thioredoxin in the cytosol. L-methionine-S-oxide reductase (EC 1.8.4.14), encoded by (trxA and msrA) or (trxA and msrA).
- Hydrogen peroxide + L-Methionine => H2O + L-methionine-R-sulfoxide in the cytosol. Methionine oxidation 2 (spontaneous), spontaneous (no gene).
- L-methionine-R-sulfoxide + Reduced thioredoxin => H2O + L-Methionine + Oxidized thioredoxin in the cytosol. L-methionine-R-sulfoxide reductase (EC 1.8.4.14), encoded by WP_046254035.1.
- 5-Methyltetrahydrofolate + L-Homocysteine => H+ + L-Methionine + 5,6,7,8-Tetrahydrofolate in the cytosol. Methionine synthase (EC 2.1.1.13), encoded by WP_046253464.1.
- 5-Methyltetrahydrofolate + L-Homocysteine => L-Methionine + 5,6,7,8-Tetrahydrofolate in the cytosol. METS (EC 2.1.1.13), encoded by WP_046253464.1.
- L-Homoserine + Succinyl-CoA => CoA + O-Succinyl-L-homoserine in the cytosol. Homoserine O-succinyltransferase (EC 2.3.1.46), no gene assigned.
- Hydrogen sulfide + O-Succinyl-L-homoserine => H+ + L-Homocysteine + Succinate in the cytosol. O-succinylhomoserine lyase (H2S) (EC 2.5.1.48), encoded by BB28_RS16235.
- H2O + O-Succinyl-L-homoserine => 2-Oxobutanoate + H+ + Ammonium + Succinate in the cytosol. O succinylhomoserine lyase  elimination   reversible (EC 4.2.99.9), encoded by BB28_RS16235 or (BB28_RS05800 and BB28_RS21420).